Polypeptide chain elongation in Cellulosimicrobium cellulans F16

Class: Protein biosynthesis. Proteins placed by automatic annotation (unreviewed entries).

Other members. Genes: efp (M768_20005, A0A0M0F5L6)
